# Cagra.2117s0052 targets

Organism: Capsella grandiflora
Source: PlantRegMap
Method: promoter scan with the factor's binding motif, no further support

Genes with the motif in their promoter (192):
Cagra.0007s0027, Cagra.0007s0058, Cagra.0007s0059, Cagra.0007s0085, Cagra.0043s0024, Cagra.0050s0040, Cagra.0056s0001, Cagra.0056s0011, Cagra.0062s0031, Cagra.0096s0024, Cagra.0104s0027, Cagra.0133s0072, Cagra.0133s0114, Cagra.0147s0064, Cagra.0154s0024, Cagra.0202s0036, Cagra.0202s0037, Cagra.0239s0016, Cagra.0248s0104, Cagra.0248s0122, Cagra.0342s0007, Cagra.0352s0026, Cagra.0406s0003, Cagra.0430s0038, Cagra.0434s0048,
Cagra.0434s0049, Cagra.0448s0030, Cagra.0483s0014, Cagra.0495s0001, Cagra.0549s0003, Cagra.0557s0001, Cagra.0558s0012, Cagra.0562s0052, Cagra.0568s0089, Cagra.0568s0214, Cagra.0608s0006, Cagra.0645s0028, Cagra.0650s0010, Cagra.0683s0004, Cagra.0684s0020, Cagra.0690s0002, Cagra.0698s0006, Cagra.0706s0004, Cagra.0779s0007, Cagra.0779s0008, Cagra.0787s0007, Cagra.0787s0008, Cagra.0808s0003, Cagra.0824s0006, Cagra.0824s0007,
Cagra.0824s0100, Cagra.0834s0023, Cagra.0888s0003, Cagra.0926s0069, Cagra.0926s0070, Cagra.0993s0080, Cagra.1004s0006, Cagra.10180s0001, Cagra.1062s0004, Cagra.1078s0012, Cagra.11220s0005, Cagra.1125s0007, Cagra.1157s0029, Cagra.11649s0002, Cagra.1194s0008, Cagra.1194s0047, Cagra.1194s0048, Cagra.12252s0001, Cagra.1225s0115, Cagra.1226s0039, Cagra.1226s0095, Cagra.12588s0001, Cagra.12978s0004, Cagra.1365s0035, Cagra.1365s0049,
Cagra.1365s0051, Cagra.1365s0052, Cagra.13749s0001, Cagra.14069s0002, Cagra.14108s0001, Cagra.14255s0002, Cagra.1451s0011, Cagra.15036s0018, Cagra.1508s0148, Cagra.1549s0005, Cagra.1561s0041, Cagra.1561s0042, Cagra.1561s0055, Cagra.1561s0056, Cagra.1562s0035, Cagra.1597s0005, Cagra.1626s0027, Cagra.1626s0047, Cagra.1626s0049, Cagra.1642s0089, Cagra.1642s0106, Cagra.1655s0002, Cagra.1663s0002, Cagra.1671s0087, Cagra.1671s0088,
Cagra.1671s0134, Cagra.16741s0001, Cagra.1742s0012, Cagra.1850s0038, Cagra.1891s0011, Cagra.1961s0001, Cagra.1968s0084, Cagra.1968s0097, Cagra.2043s0001, Cagra.20532s0001, Cagra.2098s0062, Cagra.21079s0008, Cagra.2108s0004, Cagra.2117s0024, Cagra.2175s0029, Cagra.2181s0013, Cagra.2240s0039, Cagra.22463s0002, Cagra.2438s0026, Cagra.2516s0001, Cagra.2516s0013, Cagra.2519s0050, Cagra.25917s0007, Cagra.2615s0001, Cagra.2675s0004,
Cagra.2776s0012, Cagra.28087s0001, Cagra.2826s0012, Cagra.2826s0013, Cagra.2848s0082, Cagra.2849s0014, Cagra.2849s0015, Cagra.2956s0003, Cagra.29823s0003, Cagra.3086s0005, Cagra.3108s0002, Cagra.3126s0017, Cagra.3132s0003, Cagra.3356s0053, Cagra.3418s0003, Cagra.3418s0004, Cagra.3432s0006, Cagra.3501s0085, Cagra.3517s0040, Cagra.3598s0010, Cagra.3598s0011, Cagra.3641s0010, Cagra.3641s0020, Cagra.3671s0001, Cagra.3696s0018,
Cagra.3706s0034, Cagra.3745s0010, Cagra.3745s0011, Cagra.3839s0002, Cagra.3954s0031, Cagra.3957s0002, Cagra.3957s0003, Cagra.4006s0003, Cagra.4006s0019, Cagra.4095s0001, Cagra.4214s0001, Cagra.4247s0010, Cagra.4395s0160, Cagra.4395s0161, Cagra.4395s0205, Cagra.4395s0211, Cagra.4396s0026, Cagra.4457s0001, Cagra.4553s0014, Cagra.4634s0001, Cagra.4701s0012, Cagra.4961s0007, Cagra.5072s0001, Cagra.5224s0009, Cagra.5393s0001,
Cagra.5428s0005, Cagra.5647s0003, Cagra.5647s0040, Cagra.5742s0004, Cagra.6066s0008, Cagra.6254s0030, Cagra.6388s0001, Cagra.6414s0002, Cagra.6845s0005, Cagra.6943s0016, Cagra.7053s0017, Cagra.7534s0001, Cagra.7654s0005, Cagra.7865s0014, Cagra.7993s0011, Cagra.9148s0003, Cagra.9217s0007
